# Naphthalene degradation - Trichlorobacter ammonificans
KEGG pathway tamm00626
Organism: Trichlorobacter ammonificans (Prokaryotes > Bacteria > Thermodesulfobacteriota > Trichlorobacter)
Derived from the reference map by orthology, which does not show that the pathway is active here.
Class: Metabolism > Xenobiotics biodegradation and metabolism

## Reactions
1-Hydroxymethylnaphthalene => 1-Naphthaldehyde. 1-Hydroxymethylnaphthalene + NAD+ <=> 1-Naphthaldehyde + NADH + H+ (R06917, EC 1.1.1.1). Catalysed by alcohol dehydrogenase, propanol-preferring: adhA (GEAMG1_0567).
(2-Naphthyl)methanol => 2-Naphthaldehyde. (2-Naphthyl)methanol + NAD+ <=> 2-Naphthaldehyde + NADH + H+ (R06927, EC 1.1.1.1). Catalysed by alcohol dehydrogenase, propanol-preferring: adhA.
